Urate degradation in Jannaschia helgolandensis

Class: Purine metabolism. Proteins placed by automatic annotation (unreviewed entries).

Other members. Genes: SAMN04488526_2206 (A0A1H7NIG6)
